Escherichia coli WP8-S18-ESBL-07

Carbohydrate-active enzymes of this genome, by CAZy family (locus or protein name [GenBank protein]).
Taxonomy ID: 562
Lineage: cellular organisms; Bacteria; Pseudomonadati; Pseudomonadota; Gammaproteobacteria; Enterobacterales; Enterobacteriaceae; Escherichia
Glycoside Hydrolases (GH) in 15 proteins; GlycosylTransferases (GT) in 4 proteins

GH2 (3): WP8S18E07_21910 (UidA) [BBT75751.1]; WP8S18E07_33990 (LacZ) [BBT76959.1]; WP8S18E07_06290 (EbgA) [BBT74189.1]
GH24 (4): WP8S18E07_41400 (YbcS) [BBT77700.1]; WP8S18E07_13980 (RrrD) [BBT74958.1]; WP8S18E07_28910 (R) [BBT76451.1]; WP8S18E07_18090 [BBT75369.1]
GH31 (3): WP8S18E07_43380 (YihQ) [BBT77898.1]; WP8S18E07_00570 (YicI) [BBT73617.1]; WP8S18E07_29460 [BBT76506.1]
GH63 (1): WP8S18E07_06250 (YgjK) [BBT74185.1]
GH127 (1): WP8S18E07_01240 [BBT73684.1]
GH186 (2): WP8S18E07_26900 (MdoG) [BBT76250.1]; WP8S18E07_23660 (MdoD) [BBT75926.1]
GHnc (1): WP8S18E07_26410 (YceG) [BBT76201.1]
GT119 (2): WP8S18E07_31260 (MrdB) [BBT76686.1]; WP8S18E07_36460 (FtsW) [BBT77206.1]
GT120 (1): WP8S18E07_44990 (WzyE) [BBT78059.1]
GT121 (1): WP8S18E07_00880 (RfaL) [BBT73648.1]